Fatty acid metabolism in Suricata suricatta

Class: Lipid metabolism. Proteins placed by automatic annotation (unreviewed entries).

Member: palmitoyl-CoA hydrolase (EC 3.1.2.2). Genes: ACOT11 (A0A673T3L8)
  hexadecanoyl-CoA + H2O = hexadecanoate + CoA + H(+) [RHEA:16645]
  tetradecanoyl-CoA + H2O = tetradecanoate + CoA + H(+) [RHEA:40119]
  dodecanoyl-CoA + H2O = dodecanoate + CoA + H(+) [RHEA:30135]
  butanoyl-CoA + H2O = butanoate + CoA + H(+) [RHEA:40111]
Member: unspecific monooxygenase (EC 1.14.14.1). Genes: LOC115274160 (A0A673SZ09)
  an organic molecule + reduced [NADPH--hemoprotein reductase] + O2 = an alcohol + oxidized [NADPH--hemoprotein reductase] + H2O + H(+) [RHEA:17149]
  (5Z,8Z,11Z,14Z,17Z)-eicosapentaenoate + reduced [NADPH--hemoprotein reductase] + O2 = 19-hydroxy-(5Z,8Z,11Z,14Z,17Z)-eicosapentaenoate + oxidized [NADPH--hemoprotein reductase] + H2O + H(+) [RHEA:39787]
  (5Z,8Z,11Z)-eicosatrienoate + reduced [NADPH--hemoprotein reductase] + O2 = 19-hydroxy-(5Z,8Z,11Z)-eicosatrienoate + oxidized [NADPH--hemoprotein reductase] + H2O + H(+) [RHEA:50076]
  dodecanoate + reduced [NADPH--hemoprotein reductase] + O2 = 11-hydroxydodecanoate + oxidized [NADPH--hemoprotein reductase] + H2O + H(+) [RHEA:39751]
  (4Z,7Z,10Z,13Z,16Z,19Z)-docosahexaenoate + reduced [NADPH--hemoprotein reductase] + O2 = 21-hydroxy-(4Z,7Z,10Z,13Z,16Z,19Z)-docosahexaenoate + oxidized [NADPH--hemoprotein reductase] + H2O + H(+) [RHEA:50088]
  tetradecanoate + reduced [NADPH--hemoprotein reductase] + O2 = 13-hydroxytetradecanoate + oxidized [NADPH--hemoprotein reductase] + H2O + H(+) [RHEA:50096]
Member. Genes: ACOT12 (A0A673VEX2)
  butanoyl-CoA + H2O = butanoate + CoA + H(+) [RHEA:40111]
Other members. Genes: PEDS1 (A0A673U4W1)
